L-methionine biosynthesis via de novo pathway in Brevirhabdus pacifica

Class: Amino-acid biosynthesis. Proteins placed by automatic annotation (unreviewed entries).

Sub-pathway: L-homocysteine from O-succinyl-L-homoserine
Step 1 of 1. Genes: metZ (BV394_05885, A0A1U7DH51)
  O-succinyl-L-homoserine + hydrogen sulfide = L-homocysteine + succinate [RHEA:27826]

Sub-pathway: L-homoserine from L-aspartate
Step 1 of 3: aspartate kinase (EC 2.7.2.4). Genes: BV394_06160 (A0A1U7DHB3)
  L-aspartate + ATP = 4-phospho-L-aspartate + ADP [RHEA:23776]
Step 2 of 3: aspartate-semialdehyde dehydrogenase (EC 1.2.1.11). Genes: asd (BV394_09775, A0A1U7DJ20)
  L-aspartate 4-semialdehyde + phosphate + NADP(+) = 4-phospho-L-aspartate + NADPH + H(+) [RHEA:24284]

Sub-pathway: O-acetyl-L-homoserine from L-homoserine
Step 1 of 1: homoserine O-acetyltransferase (EC 2.3.1.31). Genes: metAA (BV394_01495, A0A1U7DF14)
  L-homoserine + acetyl-CoA = O-acetyl-L-homoserine + CoA [RHEA:13701]

Not placed at a step:
Other members. Genes: BV394_03370 (A0A1U7DFW5)
